CTP biosynthesis via de novo pathway in Agromyces atrinae

Class: Pyrimidine metabolism. Proteins placed by automatic annotation (unreviewed entries).

Sub-pathway: UDP from UMP (UMPK route)
Step 1 of 1: UMP kinase (EC 2.7.4.22). Genes: pyrH (ESP50_04685, A0A4Q2MAV3)
  UMP + ATP = UDP + ADP [RHEA:24400]

Sub-pathway: CTP from UDP
Step 2 of 2: CTP synthase (glutamine hydrolyzing) (EC 6.3.4.2). Genes: pyrG (ESP50_10110, A0A4Q2M3Z3)
  UTP + L-glutamine + ATP + H2O = CTP + L-glutamate + ADP + phosphate + 2 H(+) [RHEA:26426]
  UTP + NH4(+) + ATP = CTP + ADP + phosphate + 2 H(+) [RHEA:16597]
  L-glutamine + H2O = L-glutamate + NH4(+) [RHEA:15889]
